Organism: Roseobacter ponti. Proteins placed by automatic annotation (unreviewed entries).

Member: 3-hydroxyacyl-CoA dehydrogenase (EC 1.1.1.35). Genes: G3256_15910 (A0A858SW89), G3256_13895 (A0A858SZ94)
  a (3S)-3-hydroxyacyl-CoA + NAD(+) = a 3-oxoacyl-CoA + NADH + H(+) [RHEA:22432]
Other members. Genes: G3256_05365 (A0A858SRL3)

Pathway: fatty acid beta-oxidation (lipid metabolism) in Roseobacter ponti.
